Protein sumoylation in Trichophyton rubrum CBS 118892

Class: Protein modification. Proteins placed by automatic annotation (unreviewed entries).

Other members. Genes: TERG_00033 (F2SDE6), TERG_06441 (F2STX2)
